Campylobacter sputorum bv. faecalis CCUG 20703
==============================================

Carbohydrate-active enzymes of this genome, by CAZy family (locus or protein name [GenBank protein]).
Taxonomy ID: 1031920
Lineage: cellular organisms; Bacteria; Pseudomonadati; Campylobacterota; Epsilonproteobacteria; Campylobacterales; Campylobacteraceae; Campylobacter; Campylobacter sputorum; Campylobacter sputorum biovar fecalis
Glycoside Hydrolases (GH) in 4 proteins; GlycosylTransferases (GT) in 23 proteins; Carbohydrate Esterases (CE) in 1 proteins; Carbohydrate-Binding Modules (CBM) in 1 proteins

GH3 (1): CSF_0038 [ASM35970.1]
GH23 (2): CSF_0342 (SlT) [ASM36257.1]; CSF_0362 [ASM36276.1]
GH23+CBM50+CBM50 (1): CSF_1561 (MltD) [ASM37408.1]
GT2 (5): CSF_0896 [ASM36770.1]; CSF_1434 [ASM37283.1]; CSF_1432 [ASM37281.1]; CSF_1075 [ASM36942.1]; CSF_0916 [ASM36789.1]
GT4 (7): CSF_0892 (PglA) [ASM36766.1]; CSF_0907 [ASM36781.1]; CSF_0895 (Pglh1) [ASM36769.1]; CSF_0910 [ASM36784.1]; CSF_0912 [ASM36786.1]; CSF_0894 (PglJ) [ASM36768.1]; CSF_0897 (Pglh2) [ASM36771.1]
GT19 (1): CSF_1482 (LpxB) [ASM37330.1]
GT25 (1): CSF_0898 [ASM36772.1]
GT28 (1): CSF_0879 (MurG) [ASM36753.1]
GT30 (1): CSF_1266 (KdtA) [ASM37125.1]
GT51 (1): CSF_1548 (PbpA) [ASM37395.1]
GT66 (1): CSF_0893 (PglB) [ASM36767.1]
GT119 (2): CSF_1097 (RodA) [ASM36964.1]; CSF_0878 (FtsW) [ASM36752.1]
GT121 (1): CSF_0908 [ASM36782.1]
GT123 (1): CSF_1433 [ASM37282.1]
GTnc (1): CSF_1632 (PseG) [ASM37469.1]
CE11 (1): CSF_0218 (LpxC) [ASM36138.1]